Primary bile acid biosynthesis in unclassified Christensenellaceae-Catabacteriaceae (metagenomic species pangenome msp_0751)
Subsystem of Gut microbiome atlas model msp_0751, a genome-scale metabolic model of unclassified Christensenellaceae-Catabacteriaceae (metagenomic species pangenome msp_0751). It holds 4 reactions.
The model file names no subsystems; reactions are grouped by the subsystem or pathway that their identifiers have in BiGG, VMH, KEGG or MetaCyc, so a group may be only a fragment of its pathway.

1. Taurocholate amidohydrolase, EC 3.5.1.24
   H2O + Taurocholate <=> Taurine + Cholate  (cytosol)

2. chenodeoxycholoyltaurine amidohydrolase, EC 3.5.1.24, 3.5.1.74
   H2O + Taurochenodeoxycholate <=> Taurine + Chenodiol  (cytosol)

3. Glycochenodeoxycholate amidohydrolase, EC 3.5.1.24
   H2O + Glycochenodeoxycholate <=> Glycine + Chenodiol  (cytosol)

4. Glycocholate amidohydrolase, EC 3.5.1.24
   H2O + Glycocholate <=> Glycine + Cholate  (cytosol)